A KEGG organism pathway
Organism: Arenibacter algicola (Prokaryotes > Bacteria > Bacteroidota > Arenibacter)
Projected from a reference pathway through KEGG orthologs, so not all of it need apply to this organism.

Reaction sequence 1
1. D-Fructose 6-phosphate <=> D-Mannose 6-phosphate. D-Mannose 6-phosphate <=> D-Fructose 6-phosphate (R00772, EC 5.3.1.8). Catalysed by mannose-6-phosphate isomerase: manA (AREALGSMS7_04975).
2. D-Mannose 6-phosphate <=> D-Mannose 1-phosphate (R01818, EC 5.4.2.8). Catalysed by phosphomannomutase: algC (AREALGSMS7_04548).
3. D-Mannose 1-phosphate => GDP-mannose. GTP + D-Mannose 1-phosphate <=> Diphosphate + GDP-mannose (R00885, EC 2.7.7.13). Catalysed by mannose-1-phosphate guanylyltransferase: algA (AREALGSMS7_00413).

Reaction sequence 2
1. GDP-mannose => GDP-4-dehydro-6-deoxy-D-mannose. GDP-mannose <=> GDP-4-dehydro-6-deoxy-D-mannose + H2O (R00888, EC 4.2.1.47). Catalysed by GDPmannose 4,6-dehydratase: AREALGSMS7_03260, AREALGSMS7_04568.
2. GDP-4-dehydro-6-deoxy-D-mannose => GDP-L-fucose. GDP-L-fucose + NADP+ <=> GDP-4-dehydro-6-deoxy-D-mannose + NADPH + H+ (R05692, EC 1.1.1.271). Catalysed by GDP-L-fucose synthase: AREALGSMS7_03261, AREALGSMS7_04569.

Further reactions
- D-Fructose => D-Fructose 6-phosphate. ATP + D-Fructose <=> ADP + D-Fructose 6-phosphate (R00760, EC 2.7.1.4). Catalysed by fructokinase: scrK (AREALGSMS7_01039), AREALGSMS7_03015, AREALGSMS7_03113.
- D-Fructose 6-phosphate => D-Fructose 1,6-bisphosphate. ATP + D-Fructose 6-phosphate <=> ADP + D-Fructose 1,6-bisphosphate (R00756, EC 2.7.1.11). Catalysed by 6-phosphofructokinase 1: AREALGSMS7_00179, AREALGSMS7_02345; 6-phosphofructokinase 2: pfkB (AREALGSMS7_03565).
- D-Fructose 1,6-bisphosphate => D-Fructose 6-phosphate. D-Fructose 1,6-bisphosphate + H2O <=> D-Fructose 6-phosphate + Orthophosphate (R00762, EC 3.1.3.11). Catalysed by fructose-1,6-bisphosphatase I: AREALGSMS7_01893, AREALGSMS7_03151.
- D-Fructose 1,6-bisphosphate <=> D-Glyceraldehyde 3-phosphate. D-Fructose 1,6-bisphosphate <=> Glycerone phosphate + D-Glyceraldehyde 3-phosphate (R01068, EC 4.1.2.13). Catalysed by fructose-bisphosphate aldolase, class II: fba (AREALGSMS7_02053), fbaA (AREALGSMS7_02535); fructose-bisphosphate aldolase, class I: fbaB (AREALGSMS7_02354).
- D-Glyceraldehyde 3-phosphate <=> Glycerone phosphate (R01015, EC 5.3.1.1). Catalysed by triosephosphate isomerase (TIM): tpiA (AREALGSMS7_02947).
- D-Fructose 1-phosphate <=> Glycerone phosphate + D-Glyceraldehyde (R02568, EC 4.1.2.13). Catalysed by fructose-bisphosphate aldolase, class II: fba, fbaA; fructose-bisphosphate aldolase, class I: fbaB.
- Fructan => D-Fructose. Fructan(n+1) + H2O <=> D-Fructose + Fructan(n) (R00879, EC 3.2.1.80). Catalysed by fructan beta-fructosidase: AREALGSMS7_03110.
- L-Rhamnose <=> L-Rhamnulose (R02437, EC 5.3.1.14). Catalysed by L-rhamnose isomerase / sugar isomerase: AREALGSMS7_03143.
- 2-Dehydro-3-deoxy-L-rhamnonate => (S)-Lactaldehyde. 2-Dehydro-3-deoxy-L-rhamnonate <=> (S)-Lactaldehyde + Pyruvate (R02261, EC 4.1.2.53). Catalysed by 2-dehydro-3-deoxy-L-rhamnonate aldolase: AREALGSMS7_03944.
- 2-Dehydro-3-deoxy-L-rhamnonate => 2,4-Diketo-3-deoxy-L-fuconate. 2-Dehydro-3-deoxy-L-rhamnonate + NAD+ <=> 2,4-Diketo-3-deoxy-L-fuconate + NADH + H+ (R11339, EC 1.1.1.401). Catalysed by 2-dehydro-3-deoxy-L-rhamnonate dehydrogenase (NAD+): AREALGSMS7_01857.
- D-Sorbitol <=> D-Fructose. D-Sorbitol + NAD+ <=> D-Fructose + NADH + H+ (R00875, EC 1.1.1.14). Catalysed by L-iditol 2-dehydrogenase: AREALGSMS7_04555.
- alpha-D-Glucose <=> D-Fructose (R00878, EC 5.3.1.5). Catalysed by xylose isomerase: xylA (AREALGSMS7_02111).
- L-Fucose <=> L-Fuculose (R03163, EC 5.3.1.25, 5.3.1.3). Catalysed by L-fucose/D-arabinose isomerase: fucI (AREALGSMS7_01724).
- D-Allose 6-phosphate <=> D-Allulose 6-phosphate (R09030, EC 5.3.1.6). Catalysed by ribose 5-phosphate isomerase B: ywlF (AREALGSMS7_01375).
- L-Fucono-1,5-lactone => L-Fuconate. L-Fucono-1,5-lactone + H2O <=> L-Fuconate (R10689, EC 3.1.1.120). Catalysed by L-fucono-1,5-lactonase: AREALGSMS7_04564.
- L-Fuconate => 2-Dehydro-3-deoxy-L-fuconate. L-Fuconate <=> 2-Dehydro-3-deoxy-L-fuconate + H2O (R03688, EC 4.2.1.68). Catalysed by L-fuconate dehydratase: AREALGSMS7_01702.
- beta-L-Fucopyranose => L-Fucono-1,5-lactone. beta-L-Fucopyranose + NADP+ <=> L-Fucono-1,5-lactone + NADPH + H+ (R13105, EC 1.1.1.435). Catalysed by L-fucose dehydrogenase: AREALGSMS7_01714.

Other genes on the map
- AREALGSMS7_01716: L-fucose mutarotase [K29028; EC 5.1.3.29]

Compounds on the reference map, across all species
D-Fructose 6-phosphate; D-Fructose; GDP-mannose; Glycerone phosphate; D-Glyceraldehyde 3-phosphate; D-Mannose; (S)-Lactate; L-Sorbose; alpha-D-Glucose; D-Mannose 6-phosphate; GDP-L-fucose; D-Fructose 1,6-bisphosphate; Mannitol; (S)-Lactaldehyde; Mannan; L-Rhamnose; D-Glyceraldehyde; D-Mannose 1-phosphate; D-Mannitol 1-phosphate; beta-D-Fructose 2,6-bisphosphate; D-Sorbitol; L-Rhamnulose; GDP-D-mannuronate; L-Fucose; D-Fructose 1-phosphate; Sorbitol 6-phosphate; L-Fuculose 1-phosphate; L-Rhamnulose 1-phosphate; GDP-4-dehydro-6-deoxy-D-mannose; Fructan; D-Allose; L-Fuconate; L-Fuculose; (Alginate)n; L-Rhamnonate; L-Rhamnofuranose; 1,4-beta-D-Mannan; Sorbose 1-phosphate; D-Allose 6-phosphate; GDP-6-deoxy-D-talose; L-Fucose 1-phosphate; L-Rhamnono-1,4-lactone; GDP-6-deoxy-D-mannose; beta-D-Fructose 2-phosphate; 2-Dehydro-3-deoxy-L-fuconate; 2-Dehydro-3-deoxy-L-rhamnonate; (beta-D-Mannuronate)n; Oligouronide with 4-deoxy-alpha-L-erythro-hex-4-enopyranuronosyl group; ADP-mannose; 2-(alpha-D-Mannosyl)-3-phosphoglycerate; 2-O-(alpha-D-Mannosyl)-D-glycerate; L-Fucono-1,5-lactone; D-Allulose 6-phosphate; 2,4-Diketo-3-deoxy-L-fuconate; beta-L-Fucopyranose

Name of this pathway: Fructose and mannose metabolism - Arenibacter algicola
KEGG pathway aalg00051
Class: Metabolism > Carbohydrate metabolism

Modules complete in this genome
- GDP-L-Fuc biosynthesis, GDP-Man => GDP-L-Fuc (M01016)
- GDP-Man biosynthesis, Fru-6P => GDP-Man (M01000)

Related pathways
- Glycolysis / Gluconeogenesis; Galactose metabolism; Ascorbate and aldarate metabolism; Amino sugar and nucleotide sugar metabolism; Pyruvate metabolism
